Solute transport > carrier-mediated transport > APC superfamily > APC family > cationic amino acid transporter (CAT)
Physcomitrium patens, MapMan bin assignment (MapMan store resource 542)

Identifier: 24.2.3.5.2
Parent bin: Solute transport > carrier-mediated transport > APC superfamily > APC family

Genes assigned to this bin (7):
pp3c14_100v3.1, pp3c1_14670v3.1, pp3c23_19350v3.1, pp3c5_24930v3.1, pp3c6_3810v3.1, pp3c2_25720v3.1, pp3c20_7420v3.1
